Organism: Aliikangiella marina. Proteins placed by automatic annotation (unreviewed entries).

Sub-pathway: chorismate from D-erythrose 4-phosphate and phosphoenolpyruvate
Step 1 of 7: 3-deoxy-7-phosphoheptulonate synthase (EC 2.5.1.54). Genes: aroG (FLL45_08795, A0A545TEM7)
  D-erythrose 4-phosphate + phosphoenolpyruvate + H2O = 7-phospho-2-dehydro-3-deoxy-D-arabino-heptonate + phosphate [RHEA:14717]
Step 2 of 7: 3-dehydroquinate synthase (EC 4.2.3.4). Genes: aroB (FLL45_06600, A0A545TBM6)
  7-phospho-2-dehydro-3-deoxy-D-arabino-heptonate = 3-dehydroquinate + phosphate [RHEA:21968]
Step 3 of 7: 3-dehydroquinate dehydratase (EC 4.2.1.10). Genes: aroQ (FLL45_12350, A0A545T8V6)
  3-dehydroquinate = 3-dehydroshikimate + H2O [RHEA:21096]
Step 4 of 7: shikimate dehydrogenase (NADP(+)) (EC 1.1.1.25). Genes: aroE (FLL45_18860, A0A545T4W9)
  shikimate + NADP(+) = 3-dehydroshikimate + NADPH + H(+) [RHEA:17737]
Step 5 of 7: shikimate kinase (EC 2.7.1.71). Genes: aroK (FLL45_06595, A0A545TEG4)
  shikimate + ATP = 3-phosphoshikimate + ADP + H(+) [RHEA:13121]
Step 6 of 7: 3-phosphoshikimate 1-carboxyvinyltransferase (EC 2.5.1.19). Genes: aroA (FLL45_03690, A0A545TIN2)
  3-phosphoshikimate + phosphoenolpyruvate = 5-O-(1-carboxyvinyl)-3-phosphoshikimate + phosphate [RHEA:21256]
Step 7 of 7: chorismate synthase (EC 4.2.3.5). Genes: aroC (FLL45_03700, A0A545TIL3)
  5-O-(1-carboxyvinyl)-3-phosphoshikimate = chorismate + phosphate [RHEA:21020]

Pathway: chorismate biosynthesis (metabolic intermediate biosynthesis) in Aliikangiella marina.
